Organism: Mizugakiibacter sediminis. Proteins placed by automatic annotation (unreviewed entries).

Sub-pathway: N(2)-acetyl-L-ornithine from L-glutamate
Step 2 of 4: acetylglutamate kinase (EC 2.7.2.8). Genes: MBSD_n1163 (A0A0K8QN61)
  N-acetyl-L-glutamate + ATP = N-acetyl-L-glutamyl 5-phosphate + ADP [RHEA:14629]
Step 3 of 4: N-acetyl-gamma-glutamyl-phosphate reductase (EC 1.2.1.38). Genes: argC (MBSD_n1164, A0A0K8QLZ1)
  N-acetyl-L-glutamate 5-semialdehyde + phosphate + NADP(+) = N-acetyl-L-glutamyl 5-phosphate + NADPH + H(+) [RHEA:21588]
Step 4 of 4: acetylornithine transaminase (EC 2.6.1.11). Genes: argD (MBSD_n2647, A0A0K8QRP1)
  N(2)-acetyl-L-ornithine + 2-oxoglutarate = N-acetyl-L-glutamate 5-semialdehyde + L-glutamate [RHEA:18049]

Sub-pathway: carbamoyl phosphate from bicarbonate
Step 1 of 1: carbamoyl-phosphate synthase (glutamine-hydrolyzing) (EC 6.3.5.5). Genes: carA (MBSD_n2364, A0A0K8QQ94)
  hydrogencarbonate + L-glutamine + 2 ATP + H2O = carbamoyl phosphate + L-glutamate + 2 ADP + phosphate + 2 H(+) [RHEA:18633]
  L-glutamine + H2O = L-glutamate + NH4(+) [RHEA:15889]
Step 1 of 1: carbamoyl-phosphate synthase (glutamine-hydrolyzing) (EC 6.3.5.5); carbamoyl-phosphate synthase (ammonia) (EC 6.3.4.16). Genes: carB (MBSD_n2363, A0A0K8QRM5)
  hydrogencarbonate + L-glutamine + 2 ATP + H2O = carbamoyl phosphate + L-glutamate + 2 ADP + phosphate + 2 H(+) [RHEA:18633]
  hydrogencarbonate + NH4(+) + 2 ATP = carbamoyl phosphate + 2 ADP + phosphate + 2 H(+) [RHEA:18029]

Sub-pathway: L-arginine from L-ornithine and carbamoyl phosphate
Step 2 of 3: argininosuccinate synthase (EC 6.3.4.5). Genes: argG (MBSD_n1161, A0A0K8QLQ5)
  L-citrulline + L-aspartate + ATP = 2-(N(omega)-L-arginino)succinate + AMP + diphosphate + H(+) [RHEA:10932]
Step 3 of 3: argininosuccinate lyase (EC 4.3.2.1). Genes: argH (MBSD_n1165, A0A0K8QLX5)
  2-(N(omega)-L-arginino)succinate = fumarate + L-arginine [RHEA:24020]

Not placed at a step:
Member: N-acetylornithine carbamoyltransferase (EC 2.1.3.9). Genes: argF' (MBSD_n1160, A0A0K8QLX1)
  N(2)-acetyl-L-ornithine + carbamoyl phosphate = N(2)-acetyl-L-citrulline + phosphate + H(+) [RHEA:18609]
Member. Genes: argE' (MBSD_n1162, A0A0K8QMC5)
  N(2)-acetyl-L-citrulline + H2O = L-citrulline + acetate [RHEA:61092]

Pathway: L-arginine biosynthesis (amino-acid biosynthesis) in Mizugakiibacter sediminis.
